One subsystem of 1796606.3 (emmamglass/ProbioticsAndWomensHealth), a genome-scale metabolic model of Cupriavidus nantongensis: 6 reactions and 3 genes.
The model file names no subsystems; reactions are grouped by the subsystem or pathway that their identifiers have in BiGG, VMH, KEGG or MetaCyc, so a group may be only a fragment of its pathway.
The model names genes by KEGG entries, such as hch:HCH_01597. These are probably homologs, not this organism's own genes.

1. 5alpha-cholest-7-en-3beta-ol, NAD(P)H:oxygen 5-oxidoreductase, EC 1.14.21.6
   Episterol + NADP <-> 5-Dehydroepisterol + NADPH + H+  (cytosol)
   Genes: hch:HCH_01597 or hhy:Halhy_6584

2. R07491, EC 1.14.21.6, 1.3.3.-
   Episterol <-> 2 H+ + 5-Dehydroepisterol  (cytosol)
   Genes: hch:HCH_01597 or hhy:Halhy_6584

3. rxn07317, EC 1.14.21.6
   delta7-Avenasterol <-> 5-Dehydroavenasterol + 2 H+  (cytosol)
   Genes: hch:HCH_01597 or hhy:Halhy_6584

4. Delta7-Sterol-C5(6)-Desaturase, EC 1.14.21.6
   Lathosterol + NADPH + O2 + H+ -> Provitamin D3 + 2 H2O + NADP  (cytosol)
   Genes: hch:HCH_01597 or hhy:Halhy_6584

5. Farnesyl-diphosphate:farnesyl-diphosphate farnesyltransferase, EC 2.5.1.-, 2.5.1.103, 2.5.1.21
   2 Farnesyldiphosphate -> PPi + H+ + Presqualene diphosphate  (cytosol)
   Genes: cti:RALTA_B0216

6. SQS, EC 1.3.1.96, 2.5.1.21
   Presqualene diphosphate + NADPH -> NADP + PPi + Supraene  (cytosol)
   Genes: cti:RALTA_B0216

Subsystem: Steroid biosynthesis